A6IKF2
Organism: Rattus norvegicus (translated from human by orthology)
Identifier: A6IKF2

Regulation collected from pathway and interaction resources:
A6J4J4 acts on A6IKF2 [SPIKE; PMID 17525332]
Binding partners, no direction known: Gas7 [DOMINO, SPIKE; PMID 16055720]; Sf1 [HINT, IntAct, Lit-BM-17; PMID 26420826, 22365833]; Sf3a2 [HINT, HPRD, IntAct, Lit-BM-17, SPIKE; PMID 11533230, 29360106, 30315277, 30975767, 32494006, 33243851, 35271311, 36797247, 37165190, 38196034, 38658629, 38778104, 17332742, 22365833, 30021884, 12234937]; Sf3a3 [BioGRID, DIP, HINT, HPRD, IntAct, Lit-BM-17, SPIKE; PMID 11533230, 8022796, 17098193, 29360106, 29361316, 30315277, 30975767, 32494006, 33243851, 33961781, 35271311, 36797247, 37165190, 38196034, 38658629, 38778104, 22365833, 30021884, 16189514]; Smad3 [HPRD, SPIKE; PMID 15527767]; Tcerg1 [HINT, HPRD; PMID 16055720, 35271311, 15456888]; Wbp4 [DOMINO, HINT, SPIKE; PMID 16055720, 28838205]; Wwox [DOMINO, SPIKE; PMID 16055720]